Aromatic Compound degradation in Pseudonocardia autotrophica DSM 535
Subsystem of EMBL GEMs Pseudonocardia autotrophica DSM 535, a genome-scale metabolic model of Pseudonocardia autotrophica DSM 535. It holds 8 reactions and 8 genes.
The model file names no subsystems; reactions are grouped by the subsystem or pathway that their identifiers have in BiGG, VMH, KEGG or MetaCyc, so a group may be only a fragment of its pathway.

- NAD+ + Benzyl alcohol ⇌ H+ + NADH + Benzaldehyde in the cytosol. Benzyl alcohol dehydrogenase (EC 1.1.1.90), encoded by WP_085915887.1.
- H2O + NAD+ + Benzaldehyde → 2 H+ + NADH + Benzoate in the cytosol. Benzaldehyde dehydrogenase (EC 1.2.1.29), encoded by WP_085916555.1.
- ATP + CoA + 4 H+ + Benzoate → AMP + Diphosphate + Benzoyl-CoA in the cytosol. Benzoate CoA ligase (EC 6.2.1.25), encoded by WP_085914023.1.
- 4 H+ + Succinyl-CoA + Benzoate ⇌ Succinate + Benzoyl-CoA in the cytosol. Succinyl:benzoate CoA transferase, encoded by WP_085915126.1.
- 4-Hydroxybenzoate + Succinyl-CoA ⇌ Succinate + 4 hydroxybenoyl CoA in the cytosol. Succinyl:4-hydroxybenzoate CoA transferase, encoded by WP_085915126.1.
- 6 H+ + 4 hydroxybenoyl CoA + Ferredoxin (reduced form 4:2) → H2O + Benzoyl-CoA + Ferredoxin (oxidized form 4:2) in the cytosol. 4-hydroxybenzoylCoA reducatse, encoded by WP_085912794.1 and WP_085915027.1 and WP_085915491.1.
- H2O + NAD+ + 4-Hydroxybenzaldehyde → 4-Hydroxybenzoate + 2 H+ + NADH in the cytosol. VNDH 2 (EC 1.2.1.64), encoded by WP_085915292.1 or WP_085916555.1.
- 4-Hydroxybenzoate + ATP + CoA → AMP + Diphosphate + 4 hydroxybenoyl CoA in the cytosol. 4-hydroxybenzoate--coenzyme A ligase (EC 6.2.1.27), encoded by WP_085914023.1.

Genes: WP_085912794.1, WP_085915027.1, WP_085915491.1, WP_085914023.1, WP_085915887.1, WP_085916555.1, WP_085915126.1, WP_085915292.1